# Phytohormone action > jasmonic acid > conjugation and degradation > jasmonoyl-amino acid hydroxylase

Organism: Aegilops tauschii
Source: MapMan bin assignment (PLAZA 5.0)

Genes assigned to this bin (1):
- AET1Gv20859200

Identifier: 11.7.3.4
Parent bin: Phytohormone action > jasmonic acid > conjugation and degradation
